Pathway: Viral life cycle - HIV-1 - Methylibium sp. Pch-M
KEGG pathway metp03250
Organism: Methylibium sp. Pch-M (Prokaryotes > Bacteria > Betaproteobacteria > Methylibium)
Derived from the reference map by orthology, which does not show that the pathway is active here.
Only part of this genome's gene assignments is listed here.
Class: Genetic Information Processing > Information processing in viruses

Genes
* C1M51_15860: peptidylprolyl isomerase [K03767; EC 5.2.1.8]
